# Folate transport and metabolism - Novosphingobium olei
KEGG pathway nol04981
Organism: Novosphingobium olei (Prokaryotes > Bacteria > Alphaproteobacteria > Novosphingobium)
Projected from a reference pathway through KEGG orthologs, so not all of it need apply to this organism.
Only part of this genome's gene assignments is listed here.
Class: Organismal Systems > Digestive system

Genes:
metH (NSDW_33460): methionine synthase [K00548; EC 2.1.1.13]
thyA (NSDW_12120): thymidylate synthase [K00560; EC 2.1.1.45]
NSDW_19350: serine hydroxymethyltransferase [K00600; EC 2.1.2.1]
